AGORA2 Helicobacter canadensis MIT 98 5491: Fatty acid oxidation
Organism: Helicobacter canadensis MIT 98 5491
3 reactions and 5 genes.
Reactions are grouped by the subsystem they have in other AGORA2 strains.

1. Acetyl Coenzyme A Carboxylase, EC 6.4.1.2
   Acetyl-CoA + ATP + Bicarbonate -> ADP + H+ + Malonyl-CoA + phosphate  (cytoplasm)
   Genes: 537970.15.peg.1595 or 537970.15.peg.2645
   Rhea 11311; KEGG R00742; MetaNetX MNXR95219

2. Malonyl Coenzyme A-Acp Transacylase, EC 2.3.1.85
   acyl carrier protein + Malonyl-CoA <-> CoA + Malonyl-[acyl-carrier protein]  (cytoplasm)
   Genes: 537970.15.peg.306
   MetaNetX MNXR35619

3. Acetyl Coenzyme A Acp Transacylase, EC 2.3.1.38
   acyl carrier protein + Acetyl-CoA <-> Acetyl-ACP + CoA  (cytoplasm)
   Genes: 537970.15.peg.115 and 537970.15.peg.66
   MetaNetX MNXR35617